DNA replication in Ureibacillus sinduriensis BLB-1 = JCM 15800

Class: Genetic information processing. Proteins placed by automatic annotation (unreviewed entries).

Member: ribonucleoside-diphosphate reductase (EC 1.17.4.1). Genes: CD33_10865 (A0A0A3HZ07), CD33_10860 (A0A0A3ILB9)
  a 2'-deoxyribonucleoside 5'-diphosphate + [thioredoxin]-disulfide + H2O = a ribonucleoside 5'-diphosphate + [thioredoxin]-dithiol [RHEA:23252]
